MapMan bin: Cellular respiration > oxidative phosphorylation > ATP synthase complex > assembly > chaperone *(ATP12)
Species: Solanum tuberosum
Database: MapMan bin assignment (Mercator4 v7, UniTato)
Identifier: 2.4.6.3.3
Parent bin: Cellular respiration > oxidative phosphorylation > ATP synthase complex > assembly

Genes assigned to this bin (1):
- Soltu.DM.02G033750
